Isopentenyl diphosphate biosynthesis via DXP pathway in Desulfitobacterium hafniense DCB-2

Class: Isoprenoid biosynthesis. Proteins placed by automatic annotation (unreviewed entries).

Sub-pathway: isopentenyl diphosphate from 1-deoxy-D-xylulose 5-phosphate
Step 2 of 6: 2-C-methyl-D-erythritol 4-phosphate cytidylyltransferase (EC 2.7.7.60). Genes: ispD (Dhaf_0394, B8G1T8)
  2-C-methyl-D-erythritol 4-phosphate + CTP + H(+) = 4-CDP-2-C-methyl-D-erythritol + diphosphate [RHEA:13429]
Step 5 of 6: (E)-4-hydroxy-3-methylbut-2-enyl-diphosphate synthase (flavodoxin) (EC 1.17.7.3). Genes: ispG (Dhaf_3700, B8FR29)
  (2E)-4-hydroxy-3-methylbut-2-enyl diphosphate + oxidized [flavodoxin] + H2O + 2 H(+) = 2-C-methyl-D-erythritol 2,4-cyclic diphosphate + reduced [flavodoxin] [RHEA:43604]
Step 6 of 6: 4-hydroxy-3-methylbut-2-enyl diphosphate reductase (EC 1.17.7.4). Genes: ispH (Dhaf_3385, B8G2Q3)
  isopentenyl diphosphate + 2 oxidized [2Fe-2S]-[ferredoxin] + H2O = (2E)-4-hydroxy-3-methylbut-2-enyl diphosphate + 2 reduced [2Fe-2S]-[ferredoxin] + 2 H(+) [RHEA:24488]
  dimethylallyl diphosphate + 2 oxidized [2Fe-2S]-[ferredoxin] + H2O = (2E)-4-hydroxy-3-methylbut-2-enyl diphosphate + 2 reduced [2Fe-2S]-[ferredoxin] + 2 H(+) [RHEA:24825]
